A KEGG organism pathway
Organism: Acidovorax carolinensis NA2 (Prokaryotes > Bacteria > Betaproteobacteria > Acidovorax)
Genes are placed on KEGG's reference pathway by orthology. The organism may not use every step.

[Reactions]
- Succinate + Quinone => Fumarate + Hydroquinone. Quinone + Succinate <=> Hydroquinone + Fumarate (R02164, EC 1.3.5.1). Catalysed by succinate dehydrogenase flavoprotein subunit: CBP33_06295; succinate dehydrogenase iron-sulfur subunit: sdhB (CBP33_06290); succinate dehydrogenase cytochrome b subunit: CBP33_06305; succinate dehydrogenase membrane anchor subunit: CBP33_06300.
- Ubiquinone + NADH + H+ => Ubiquinol + NAD+. Ubiquinone + NADH + H+ + 4 H+ <=> Ubiquinol + NAD+ + 4 H+ (R11945, EC 7.1.1.2). Catalysed by NADH-quinone oxidoreductase subunit A: CBP33_13390; NADH-quinone oxidoreductase subunit B: CBP33_13385; NADH-quinone oxidoreductase subunit C: CBP33_13380; NADH-quinone oxidoreductase subunit D: CBP33_13375; NADH-quinone oxidoreductase subunit E: CBP33_13370; NADH-quinone oxidoreductase subunit F: CBP33_13365; NADH-quinone oxidoreductase subunit G: CBP33_13360; NADH-quinone oxidoreductase subunit H: CBP33_13355; NADH-quinone oxidoreductase subunit I: CBP33_13350; NADH-quinone oxidoreductase subunit J: CBP33_13345; NADH-quinone oxidoreductase subunit K: CBP33_13340; NADH-quinone oxidoreductase subunit L: CBP33_13335; NADH-quinone oxidoreductase subunit M: CBP33_13330; NADH-quinone oxidoreductase subunit N: CBP33_13325.

[Other genes on the map]
- CBP33_15110: ubiquinol-cytochrome c reductase iron-sulfur subunit [K00411; EC 7.1.1.8]
- CBP33_15105: cytochrome b [K00412]
- CBP33_15100: cytochrome c1 [K00413]
- CBP33_04010: protoheme IX farnesyltransferase [K02257; EC 2.5.1.141]
- CBP33_02250: cytochrome o ubiquinol oxidase subunit IV [K02300]
- CBP33_15620: hypothetical protein [K02277; EC 7.1.1.9]
- CBP33_03985: cytochrome c oxidase subunit 3 [K02276; EC 7.1.1.9]
- CBP33_03970: cytochrome c oxidase subunit I [K02274; EC 7.1.1.9]
- CBP33_03965: cytochrome c oxidase subunit II [K02275; EC 7.1.1.9]
- CBP33_03975: cytochrome c oxidase assembly protein [K02258]
- CBP33_04005: heme A synthase [K02259; EC 1.17.99.9]
- CBP33_07615: cytochrome-c oxidase, cbb3-type subunit I [K00404; EC 7.1.1.9]
- CBP33_07620: cytochrome-c oxidase, cbb3-type subunit II [K00405]
- CBP33_07625: CcoQ/FixQ family Cbb3-type cytochrome c oxidase assembly chaperone [K00407]
- CBP33_07630: cytochrome-c oxidase, cbb3-type subunit III [K00406]
- CBP33_02255: cytochrome o ubiquinol oxidase subunit III [K02299]
- CBP33_02260: cytochrome o ubiquinol oxidase subunit I [K02298; EC 7.1.1.3]
- CBP33_02265: ubiquinol oxidase subunit II [K02297; EC 7.1.1.3]
- CBP33_03475: cytochrome C [K08738]
- CBP33_07545: cytochrome C' [K08738]
- CBP33_13560: cytochrome C [K08738]
- CBP33_14955: hypothetical protein [K08738]
- CBP33_01490: F0F1 ATP synthase subunit alpha [K02111; EC 7.1.2.2, 7.2.2.1]
- CBP33_01500: F0F1 ATP synthase subunit beta [K02112; EC 7.1.2.2, 7.2.2.1]
- CBP33_01495: F0F1 ATP synthase subunit gamma [K02115]
- CBP33_01485: F0F1 ATP synthase subunit delta [K02113]
- CBP33_01505: F0F1 ATP synthase subunit epsilon [K02114]
- CBP33_01470: F0F1 ATP synthase subunit A [K02108]
- CBP33_01480: F0F1 ATP synthase subunit B [K02109]
- CBP33_01475: F0F1 ATP synthase subunit C [K02110]
- CBP33_12145: inorganic pyrophosphatase [K01507; EC 3.6.1.1]
- CBP33_12390: polyphosphate kinase 1 [K00937; EC 2.7.4.1]
- CBP33_07115: polyphosphate kinase 2 [K22468; EC 2.7.4.34]
- CBP33_15615: polyphosphate kinase 2 [K22468; EC 2.7.4.34]

This pathway is Oxidative phosphorylation - Acidovorax carolinensis NA2.
KEGG pathway acid00190
Class: Metabolism > Energy metabolism

[Modules complete in this genome]
- Cytochrome c oxidase, cbb3-type (M00156)
- NADH:quinone oxidoreductase, prokaryotes (M00144)
- Succinate dehydrogenase, prokaryotes (M00149)
- Cytochrome bc1 complex respiratory unit (M00151)
- Cytochrome c oxidase, prokaryotes (M00155)
- Cytochrome o ubiquinol oxidase (M00417)
- F-type ATPase, prokaryotes and chloroplasts (M00157)
